beta-Lactam resistance - Megasphaera massiliensis
KEGG pathway mmax01501
Organism: Megasphaera massiliensis (Prokaryotes > Bacteria > other Bacillota > Megasphaera)
Derived from the reference map by orthology, which does not show that the pathway is active here.
Class: Human Diseases > Drug resistance: antimicrobial

Interactions and regulation (reference wiring, genes placed by orthology):
* Key: -> activation, -| inhibition, => induced expression, =| repressed expression, --- binding, -+- dissociation, ..> indirect effect, -/- lost interaction, ... state change.
* beta-Lactam antibiotics -| LCQ47_10315 [mrcA]; mrdA; the complex of LCQ47_11785 [acrB] + LCQ47_11780 [acrA] + LCQ47_09920 [tolC]
* beta-Lactam antibiotics -> LCQ47_10455 [oppA] group (LCQ47_10455 [oppA], LCQ47_10435 [oppB], LCQ47_10440 [oppC], LCQ47_10445 [oppD], LCQ47_10450 [oppF], LCQ47_11025 [oppF]) (indirect effect)

Genes:
* LCQ47_10455: peptide ABC transporter substrate-binding protein [K15580]
* LCQ47_10435: ABC transporter permease [K15581]
* LCQ47_10440: ABC transporter permease [K15582]
* LCQ47_10445: ABC transporter ATP-binding protein [K15583]
* LCQ47_10450: ATP-binding cassette domain-containing protein [K10823]
* LCQ47_11025: ATP-binding cassette domain-containing protein [K10823]
* LCQ47_11780: efflux RND transporter periplasmic adaptor subunit [K03585]
* LCQ47_11785: multidrug efflux RND transporter permease subunit [K18138]
* LCQ47_09920: TolC family protein [K12340]
* LCQ47_10315: PBP1A family penicillin-binding protein [K05366; EC 2.4.99.28, 3.4.16.4]
* mrdA (LCQ47_00845): penicillin-binding protein 2 [K05515; EC 3.4.16.4]
